A KEGG organism pathway
Organism: Anaerococcus vaginalis (Prokaryotes > Bacteria > other Bacillota > Anaerococcus)
The steps and any description are KEGG's general ones. This genome's genes are matched to them by orthology.

[Genes]
* I6H45_01070: 8-oxoguanine DNA glycosylase [K03660; EC 3.2.2.-, 4.2.99.18]
* nth (I6H45_05205): endonuclease III [K10773; EC 3.2.2.-, 4.2.99.18]
* I6H45_04725: uracil-DNA glycosylase [K03648; EC 3.2.2.27]
* I6H45_03465: DNA-3-methyladenine glycosylase [K03652; EC 3.2.2.21]
* xth (I6H45_05735): exodeoxyribonuclease III [K01142; EC 3.1.11.2]
* polA (I6H45_03505): DNA polymerase I [K02335; EC 2.7.7.7]
* recJ (I6H45_04660): single-stranded-DNA-specific exonuclease RecJ [K07462; EC 3.1.-.-]
* ligA (I6H45_05050): NAD-dependent DNA ligase LigA [K01972; EC 6.5.1.2]

The pathway described above: Base excision repair - Anaerococcus vaginalis
KEGG pathway avg03410
Class: Genetic Information Processing > Replication and repair
